A KEGG organism pathway
Organism: Dickeya solani IPO 2222 (Prokaryotes > Bacteria > Enterobacteria > Dickeya)
Projected from a reference pathway through KEGG orthologs, so not all of it need apply to this organism.

Reactions
  3-Chloro-2-methyldienelactone => 3-Chloro-2-methylmaleylacetate. 3-Chloro-2-methyldienelactone + H2O <=> 3-Chloro-2-methylmaleylacetate (R09220, EC 3.1.1.45). Catalysed by carboxymethylenebutenolidase: A4U42_10010, A4U42_10740.
  2-Chloro-5-methyl-cis-dienelactone => 2-Chloro-5-methylmaleylacetate. 2-Chloro-5-methyl-cis-dienelactone + H2O <=> 2-Chloro-5-methylmaleylacetate (R09222, EC 3.1.1.45). Catalysed by carboxymethylenebutenolidase: A4U42_10010, A4U42_10740.

The pathway described above: Toluene degradation - Dickeya solani IPO 2222
KEGG pathway dso00623
Class: Metabolism > Xenobiotics biodegradation and metabolism
